MapMan bin: Coenzyme metabolism > iron-sulfur cluster assembly machinery > mitochondrial ISC system > assembly phase > adrenodoxin oxidoreductase
Species: Schrenkiella parvula
Database: MapMan bin assignment (PLAZA 5.0)
Identifier: 7.11.2.1.6
Parent bin: Coenzyme metabolism > iron-sulfur cluster assembly machinery > mitochondrial ISC system > assembly phase

Genes assigned to this bin (1):
- Sp7g30130
